Pathway: Carbapenem biosynthesis - Verminephrobacter eiseniae
KEGG pathway vei00332
Organism: Verminephrobacter eiseniae (Prokaryotes > Bacteria > Betaproteobacteria > Verminephrobacter)
The steps and any description are KEGG's general ones. This genome's genes are matched to them by orthology.
Class: Metabolism > Biosynthesis of other secondary metabolites

[Reactions]
L-Glutamate => L-Glutamyl 5-phosphate. ATP + L-Glutamate <=> ADP + L-Glutamyl 5-phosphate (R00239, EC 2.7.2.11). Catalysed by glutamate 5-kinase: Veis_3914.
L-Glutamyl 5-phosphate => L-Glutamate 5-semialdehyde. L-Glutamate 5-semialdehyde + Orthophosphate + NADP+ <=> L-Glutamyl 5-phosphate + NADPH + H+ (R03313, EC 1.2.1.41). Catalysed by glutamate-5-semialdehyde dehydrogenase: Veis_0963.
